A KEGG organism pathway
Organism: Haloterrigena salifodinae (Prokaryotes > Archaea > Methanobacteriota > Haloterrigena)
Derived from the reference map by orthology, which does not show that the pathway is active here.

Reactions:
- Benzoyl phosphate => Benzoate. Benzoyl phosphate + H2O <=> Benzoate + Orthophosphate (R01421, EC 3.6.1.7). Catalysed by acylphosphatase: JMJ58_16605.
- 4-Hydroxyphenylglyoxylate => 4-Hydroxybenzaldehyde. 4-Hydroxyphenylglyoxylate <=> 4-Hydroxybenzaldehyde + CO2 (R02672, EC 4.1.1.7). Catalysed by benzoylformate decarboxylase: JMJ58_19090.
- alpha-Oxo-benzeneacetic acid => Benzaldehyde. alpha-Oxo-benzeneacetic acid <=> Benzaldehyde + CO2 (R01764, EC 4.1.1.7). Catalysed by benzoylformate decarboxylase: JMJ58_19090.

Name of this pathway: Aminobenzoate degradation - Haloterrigena salifodinae
KEGG pathway hsal00627
Class: Metabolism > Xenobiotics biodegradation and metabolism
